One subsystem of Planktothrix_mougeotii_NIVA-CYA_405_net_KBase_model (jackmeersman/ComputationalBiologyResearch), a genome-scale metabolic model of Planktothrix mougeotii: 3 reactions and 2 genes.
The model file names no subsystems; reactions are grouped by the subsystem or pathway that their identifiers have in BiGG, VMH, KEGG or MetaCyc, so a group may be only a fragment of its pathway.

- 2-Oxo-6-aminocaproate -> H2O + H+ + delta1-Piperideine-2-carboxylate in the cytosol_0. 6-Amino-2-oxohexanoate cyclation, encoded by unknown gene.
- NADH + H+ + Crotonyl-CoA -> NAD + Butyryl-CoA in the cytosol_0. Butanoyl-CoA:(acceptor) 2,3-oxidoreductase (EC 1.3.1.44, 1.3.8.1), encoded by kb|g.215939.CDS.5012.
- H2O + NADP + Lysopine <-> NADPH + Pyruvate + L-Lysine + H+ in the cytosol_0. N2 D 1 carboxylethyl L lysine NADP oxidoreductase L lysine forming (EC 1.5.1.16), encoded by kb|g.215939.CDS.4307.

Subsystem: Lysine degradation